UDP-alpha-D-xylose biosynthesis in Mycolicibacterium holsaticum

Class: Nucleotide-sugar biosynthesis. Proteins placed by automatic annotation (unreviewed entries).

Other members. Genes: BHQ17_03045 (A0A1E3S1J8)
